Organism: Galdieria sulphuraria
Source: MapMan bin assignment (Mercator4 X4, Ensembl Plants 39)

ER-associated (ERAD) machinery (9):
- Gasu_07260 (E3 ubiquitin-protein ligase synoviolin;zinc finger protein (ISS) putative)
- Gasu_10270 (uncharacterized protein)
- Gasu_10770 (uncharacterized protein)
- Gasu_15540 (ubiquitin-conjugating enzyme)
- Gasu_18040 (uncharacterized protein)
- Gasu_21850 (derlin-like protein)
- Gasu_43460
- Gasu_58360 (derlin-like protein)
- Gasu_59720 (E3 ubiquitin-protein ligase MARCH6)

26S proteasome (32):
Gasu_32320, Gasu_05640, Gasu_38030, Gasu_19040, Gasu_17990, Gasu_17930, Gasu_13820, Gasu_51250, Gasu_37470, Gasu_16150, Gasu_04270, Gasu_21910, Gasu_27920, Gasu_26390, Gasu_07240, Gasu_16900, Gasu_27820, Gasu_11110, Gasu_20880, Gasu_30300, Gasu_37490, Gasu_55750, Gasu_37940, Gasu_28000, Gasu_47410,
Gasu_15880, Gasu_23300, Gasu_21750, Gasu_39320, Gasu_54410, Gasu_60610, Gasu_25290

N-end rule pathway of targeted proteolysis (2):
- Gasu_10510 (E3 ubiquitin-protein ligase UBR1)
- Gasu_02860 (arginine-tRNA-protein transferase)

Peptide tagging (91):
- Gasu_02490 (ubiquitin-like 1-activating enzyme E1 B)
- Gasu_48170 (RING-box protein 1)
- Gasu_47060 (sentrin-specific protease)
- Gasu_48830 (zinc finger (C3HC4-type RING finger) family protein)
- Gasu_20190 (ubiquitin-conjugating enzyme E2)
- Gasu_15310 (transducin family protein / WD-40 repeat family protein)
- Gasu_34170 (ubiquitin carboxyl-terminal hydrolase 48)
- Gasu_22940 (ring finger protein)
- Gasu_01260 (zinc finger (C3HC4-type RING finger) family protein)
- Gasu_15540 (ubiquitin-conjugating enzyme)
- Gasu_56030 (hypothetical protein)
- Gasu_49510 (E3 ubiquitin-protein ligase RNF115/126)
- Gasu_45740 (ufm1-conjugating enzyme 1)
- Gasu_45070 (ubiquitin-protein ligase E3)
- Gasu_24860 (ubiquitin-conjugating enzyme E2)
- Gasu_21100 (F-box protein)
- Gasu_48530 (ring finger protein-like protein)
- Gasu_53610 (ubiquitin-conjugating enzyme E2)
- Gasu_39360 (COP9 signalosome complex subunit 5)
- Gasu_28500 (protein binding / ubiquitin-protein ligase/ zinc ion binding)
- Gasu_58010 (zinc finger (C3HC4-type RING finger) family protein)
- Gasu_11520 (ubiquitin-conjugating enzyme E2)
- Gasu_31280 (E3 ubiquitin-protein ligase TRIP12)
- Gasu_42780 (ubiquitin carboxyl-terminal hydrolase 16/45)
- Gasu_36950 (BRCA1-associated protein / zinc finger family protein)
- Gasu_46000 (COP9 signalosome complex subunit 6)
- Gasu_43130 (zinc finger (C3HC4-type RING finger) family protein)
- Gasu_41190 (E3 ubiquitin-protein ligase RNF5)
- Gasu_19800 (ubiquitin-conjugating enzyme E2)
- Gasu_37930 (ubiquitin family protein)
- Gasu_45540 (ubiquitin-protein ligase/ zinc ion binding protein)
- Gasu_15950 (DNA damage-binding protein 1)
- Gasu_46570 (COP9 signalosome complex subunit 1)
- Gasu_11470 (zinc finger (C3HC4-type RING finger) family protein)
- Gasu_07810 (COP9 signalosome complex subunit 8)
- Gasu_14620 (COP9 signalosome complex subunit 4)
- Gasu_57070 (zinc finger (C3HC4-type RING finger) family protein)
- Gasu_01200 (E3 ubiquitin-protein ligase RNF128)
- Gasu_52760 (ubiquitin-like modifier-activating enzyme 5)
- Gasu_47440 (uncharacterized protein)
- Gasu_14100 (ring finger protein)
- Gasu_42920 (ubiquitin-activating enzyme E1)
- Gasu_52970 (ubiquitin)
- Gasu_45670 (de-etiolated-1)
- Gasu_19400 (hypothetical protein)
- Gasu_50250 (ubiquitin-conjugating enzyme E2)
- Gasu_32230 (zinc finger (C3HC4-type RING finger) family protein)
- Gasu_55670 (leucine zipper protein)
- Gasu_58260 (ubiquitin carboxyl-terminal hydrolase L3)
- Gasu_31790 (ubiquitin-fold modifier 1)
- Gasu_01210 (zinc finger (C3HC4-type RING finger) family protein)
- Gasu_56970 (ubiquitin-protein ligase (Cullin))
- Gasu_34890 (ubiquitin-conjugating enzyme E2)
- Gasu_30800 (ubiquitin-protein ligase E3)
- Gasu_43390 (zinc finger (C3HC4-type RING finger) family protein)
- Gasu_13790 (ubiquitin)
- Gasu_38170 (ubiquitin related modifier 1)
- Gasu_52450 (ring finger protein-like protein)
- Gasu_41850 (ubiquitin-conjugating enzyme E2)
- Gasu_25290 (ubiquitin carboxyl-terminal hydrolase L5)
- Gasu_28400 (zinc finger protein-like protein)
- Gasu_56560 (ubiquitin-conjugating enzyme E2 )
- Gasu_50180 (ubiquitin-protein ligase (Cullin))
- Gasu_27170 (zinc finger (C3HC4-type RING finger) family protein)
- Gasu_35330 (COP9 signalosome complex subunit 3)
- Gasu_46340 (zinc finger (C3HC4-type RING finger) family protein)
- Gasu_10590 (zinc finger (C3HC4-type RING finger) family protein)
- Gasu_53310 (SUMO-specific protease/ cysteine-type peptidase)
- Gasu_13970 (zinc finger protein)
- Gasu_54380 (zinc finger (C3HC4-type RING finger) family protein)
- Gasu_17900 (ring finger protein)
- Gasu_54230 (dimethylargininase)
- Gasu_43570 (NEDD8-activating enzyme E1 regulatory subunit, putative)
- Gasu_29380 (ubiquitin-protein ligase (Cullin))
- Gasu_59910 (COP9 signalosome complex subunit 7)
- Gasu_48770 (ubiquitin-activating enzyme E1 C)
- Gasu_39530 (small ubiquitin-related modifier 2)
- Gasu_10880 (zinc finger (C3HC4-type RING finger) family protein)
- Gasu_45150 (zinc finger (C3HC4-type RING finger) family protein)
- Gasu_10750 (small ubiquitin-related modifier)
- Gasu_07260 (E3 ubiquitin-protein ligase synoviolin;zinc finger protein (ISS) putative)
- Gasu_19590 (uncharacterized protein)
- Gasu_35120 (ubiquitin-conjugating enzyme E2)
- Gasu_08010 (ubiquitin-conjugating enzyme)
- Gasu_60520 (ubiquitin-conjugating enzyme E2)
- Gasu_61460 (leucine zipper protein)
- Gasu_29630 (E3 ubiquitin ligase SCF complex SKP1 subunit)
- Gasu_54280 (COP9 signalosome complex subunit 2)
- Gasu_17240 (uncharacterized protein)
- Gasu_53350 (zinc finger (C3HC4-type RING finger) family protein)
- Gasu_35530 (ubiquitin-conjugating enzyme E2)

Peptidase families (77):
- Gasu_00110 (ubiquitin carboxyl-terminal hydrolase 14)
- Gasu_00790 (mitochondrial intermediate peptidase)
- Gasu_04290 (gamma-glutamyltranspeptidase)
- Gasu_05450 (ATP-dependent Clp protease, protease subunit)
- Gasu_05870 (ubiquitin carboxyl-terminal hydrolase 3)
- Gasu_06450 (prohibitin)
- Gasu_09290 (uncharacterized protein)
- Gasu_09380 (aspartyl protease)
- Gasu_09840 (AAA-type ATPase)
- Gasu_10170 (insulysin)
- Gasu_10290 (ubiquitin carboxyl-terminal hydrolase 36/42)
- Gasu_11350 (ubiquitin carboxyl-terminal hydrolase 4/11/15)
- Gasu_11510 (protease IV)
- Gasu_12860 (AAA-type ATPase)
- Gasu_14550 (membrane-bound transcription factor protease, site 1)
- Gasu_15170 (methionyl aminopeptidase)
- Gasu_15220 (leukotriene-A4 hydrolase)
- Gasu_15870 (puromycin-sensitive aminopeptidase)
- Gasu_16140 (leukotriene-A4 hydrolase)
- Gasu_16430 (rhomboid domain-containing protein 1)
- Gasu_18760 (methionyl aminopeptidase)
- Gasu_20520 (peptidase M48)
- Gasu_20830 (rhomboid-like protein)
- Gasu_21000 (ATP-dependent Lon protease)
- Gasu_22610 (ubiquitin carboxyl-terminal hydrolase 7)
- Gasu_26180 (puromycin-sensitive aminopeptidase)
- Gasu_26790 (AAA-type ATPase)
- Gasu_27960 (aspartyl protease)
- Gasu_28470 (ubiquitin carboxyl-terminal hydrolase 7)
- Gasu_28620 (ubiquitin carboxyl-terminal hydrolase 1)
- Gasu_29390 (ubiquitin carboxyl-terminal hydrolase 12/46)
- Gasu_32500 (ATP-dependent Clp protease, protease subunit)
- Gasu_33610 (STE24 endopeptidase)
- Gasu_33700 (pyrrolidone-carboxylate peptidase family protein)
- Gasu_34170 (ubiquitin carboxyl-terminal hydrolase 48)
- Gasu_35020 (hypothetical protein)
- Gasu_35410 (uncharacterized protein)
- Gasu_37340 (methionyl aminopeptidase)
- Gasu_38080 (serine-type endopeptidase)
- Gasu_38980 (glutamine amidotransferase, class I)
- Gasu_39050 (leucyl aminopeptidase)
- Gasu_40230
- Gasu_40260
- Gasu_41070 (metallopeptidase)
- Gasu_41790 (aspartyl protease)
- Gasu_42780 (ubiquitin carboxyl-terminal hydrolase 16/45)
- Gasu_44260 (uncharacterized protein)
- Gasu_44590 (separase)
- Gasu_44710 (ATP-dependent HslUV protease ATP-binding subunit HslU)
- Gasu_44770 (AAA-type ATPase)
- Gasu_45000 (aminopeptidase N)
- Gasu_45110 (gamma-glutamyltranspeptidase)
- Gasu_45390 (aspartyl protease)
- Gasu_45600 (ATP-dependent Lon protease)
- Gasu_46150 (aspartyl protease)
- Gasu_46210 (leucyl aminopeptidase)
- Gasu_46630 (uncharacterized protein)
- Gasu_47080 (peptidase)
- Gasu_47610 (ATP-dependent Clp protease ATP-binding subunit ClpX)
- Gasu_48430 (serine-type endopeptidase)
- Gasu_48590 (ubiquitin carboxyl-terminal hydrolase 35/38)
- Gasu_49270 (uncharacterized protein)
- Gasu_51390 (phosphomethylpyrimidine kinase)
- Gasu_51440 (putative aminopeptidase NPEPL1)
- Gasu_52660 (ubiquitin carboxyl-terminal hydrolase 22/27/51)
- Gasu_53310 (SUMO-specific protease/ cysteine-type peptidase)
- Gasu_53360 (ATP-dependent Clp protease, protease subunit)
- Gasu_53490 (ATP-dependent Clp protease adaptor protein ClpS)
- Gasu_53880 (serine-type peptidase (DEGP1))
- Gasu_54460 (aspartyl protease)
- Gasu_55030 (serine-type peptidase (DEGP1))
- Gasu_56240 (carboxypeptidase M)
- Gasu_57020 (rhomboid family protein)
- Gasu_58030 (AAA-type ATPase)
- Gasu_58890 (uncharacterized protein)
- Gasu_59770 (peptidase)
- Gasu_62560 (peptidase)

MapMan bin: Protein degradation
Identifier: 19
Child terms with annotated genes: Protein degradation > ER-associated protein degradation (ERAD) machinery (9); Protein degradation > 26S proteasome (32); Protein degradation > N-end rule pathway of targeted proteolysis (2); Protein degradation > peptide tagging (91); Protein degradation > peptidase families (77)
